Citrate cycle (TCA cycle) in unclassified Prevotellaceae (metagenomic species pangenome msp_1834)
Subsystem of Gut microbiome atlas model msp_1834, a genome-scale metabolic model of unclassified Prevotellaceae (metagenomic species pangenome msp_1834). It holds 9 reactions.
The model file names no subsystems; reactions are grouped by the subsystem or pathway that their identifiers have in BiGG, VMH, KEGG or MetaCyc, so a group may be only a fragment of its pathway.

1. Oxalosuccinate:NADP+ oxidoreductase (decarboxylating), EC 1.1.1.42
   H+ + Oxalosuccinate => CO2 + 2-Oxoglutarate  (cytosol)

2. 2-oxoglutarate:ferredoxin oxidoreductase (decarboxylating), EC 1.2.7.3
   CoA + 2-Oxoglutarate + 2 Oxidizedferredoxin => CO2 + 2 H+ + Succinyl-CoA + 2 Reducedferredoxin  (cytosol)

3. Pyruvate:carbon-dioxide ligase (ADP-forming), EC 6.4.1.1
   ATP + Pyruvate + H2CO3 <=> ADP + Phosphate + Oxaloacetate + H+  (cytosol)

4. Citrate oxaloacetate-lyase ((pro-3S)-CH2COO- -> acetyl-CoA), EC 2.3.3.1, 2.3.3.3, 4.1.3.7
   H2O + Acetyl-CoA + Oxaloacetate => CoA + H+ + Citrate  (cytosol)

5. citrate hydro-lyase, EC 4.2.1.3, 4.2.1.4
   Citrate <=> H2O + cis-Aconitate  (cytosol)

6. isocitrate hydro-lyase, EC 4.2.1.3
   Isocitrate <=> H2O + cis-Aconitate  (cytosol)

7. (S)-Malate hydro-lyase, EC 4.2.1.2
   L-Malate <=> H2O + Fumarate  (cytosol)

8. Succinate:ubiquinone oxidoreductase, EC 1.3.5.1
   Succinate + Q <=> Fumarate + QH2  (cytosol)

9. Isocitrate:NADP+ oxidoreductase (decarboxylating), EC 1.1.1.42
   NADPH + H+ + Oxalosuccinate => NADP + Isocitrate  (cytosol)